Organism: Paraburkholderia eburnea. Proteins placed by automatic annotation (unreviewed entries).

Member: 3-carboxyethylcatechol 2,3-dioxygenase (EC 1.13.11.16). Genes: mhpB (B0G62_107156, A0A2S4M945)
  3-(2,3-dihydroxyphenyl)propanoate + O2 = (2Z,4E)-2-hydroxy-6-oxonona-2,4-dienedioate + H(+) [RHEA:23840]
  (2E)-3-(2,3-dihydroxyphenyl)prop-2-enoate + O2 = (2Z,4E,7E)-2-hydroxy-6-oxonona-2,4,7-trienedioate + H(+) [RHEA:25054]
Member: 3-(3-hydroxy-phenyl)propanoic acid hydroxylase (EC 1.14.13.127). Genes: mhpA (B0G62_107157, A0A2S4M8R5)
  3-(3-hydroxyphenyl)propanoate + NADH + O2 + H(+) = 3-(2,3-dihydroxyphenyl)propanoate + NAD(+) + H2O [RHEA:24785]
  (2E)-3-(3-hydroxyphenyl)prop-2-enoate + NADH + O2 + H(+) = (2E)-3-(2,3-dihydroxyphenyl)prop-2-enoate + NAD(+) + H2O [RHEA:27846]
Member: 2-hydroxy-6-oxonona-2,4-dienedioate hydrolase (EC 3.7.1.14). Genes: mhpC (B0G62_107151, A0A2S4M8V3)
  (2Z,4E)-2-hydroxy-6-oxonona-2,4-dienedioate + H2O = (2Z)-2-hydroxypenta-2,4-dienoate + succinate + H(+) [RHEA:34187]
  (2Z,4E,7E)-2-hydroxy-6-oxonona-2,4,7-trienedioate + H2O = (2Z)-2-hydroxypenta-2,4-dienoate + fumarate + H(+) [RHEA:34191]

Pathway: 3-phenylpropanoate degradation (aromatic compound metabolism) in Paraburkholderia eburnea.
